Organism: Anthoceros agrestis
Source: MapMan bin assignment (PLAZA 5.0)

Genes assigned to this bin (2):
- AagrBONN_evm.TU.Sc2ySwM_368.1632
- AagrBONN_evm.TU.Sc2ySwM_368.556

MapMan bin: DNA damage response > homologous recombination repair (HR) > BRCA1-BARD1 DNA-damage response heterodimer > component BRCA1/BARD1
Identifier: 14.3.1.1
Parent bin: DNA damage response > homologous recombination repair (HR) > BRCA1-BARD1 DNA-damage response heterodimer
